Organism: Candidatus Desulforudis audaxviator MP104C. Proteins placed by automatic annotation (unreviewed entries).

Sub-pathway: malonyl-CoA from acetyl-CoA
Step 1 of 1: biotin carboxylase (EC 6.3.4.14). Genes: Daud_1016 (B1I3L6)
  N(6)-biotinyl-L-lysyl-[protein] + hydrogencarbonate + ATP = N(6)-carboxybiotinyl-L-lysyl-[protein] + ADP + phosphate + H(+) [RHEA:13501]
Step 1 of 1: acetyl-CoA carboxytransferase (EC 2.1.3.15). Genes: accA (Daud_1054, B1I3G8)
  N(6)-carboxybiotinyl-L-lysyl-[protein] + acetyl-CoA = N(6)-biotinyl-L-lysyl-[protein] + malonyl-CoA [RHEA:54728]

Pathway: malonyl-CoA biosynthesis (lipid metabolism) in Candidatus Desulforudis audaxviator MP104C.
